Glutathione metabolism - Pterocles gutturalis (yellow-throated sandgrouse)
KEGG pathway pguu00480
Organism: Pterocles gutturalis (yellow-throated sandgrouse) (Eukaryotes > Animals > Birds > other Neoaves)
The steps and any description are KEGG's general ones. This genome's genes are matched to them by orthology.
Class: Metabolism > Metabolism of other amino acids

## Reactions
* L-Glutamate => gamma-L-Glutamyl-L-cysteine. ATP + L-Glutamate + L-Cysteine <=> ADP + Orthophosphate + gamma-L-Glutamyl-L-cysteine (R00894, EC 6.3.2.2). Catalysed by glutamate---cysteine ligase catalytic subunit: GCLC (104459057); glutamate---cysteine ligase regulatory subunit: GCLM (104457540).
* gamma-L-Glutamyl-L-cysteine => L-Cysteine + 5-Oxoproline. gamma-L-Glutamyl-L-cysteine <=> 5-Oxoproline + L-Cysteine (R02743, EC 4.3.2.9). Catalysed by gamma-glutamylcyclotransferase: GGCT (104460292).
* NADPH + Glutathione disulfide => NADP+ + Glutathione. 2 Glutathione + NADP+ <=> Glutathione disulfide + NADPH + H+ (R00115, EC 1.8.1.7). Catalysed by glutathione reductase (NADPH): GSR (104469898).
* Glutathione => Glutathione disulfide. Hydrogen peroxide + 2 Glutathione <=> Glutathione disulfide + 2 H2O (R00274, EC 1.11.1.9). Catalysed by glutathione peroxidase: GPX8 (104459743), GPX7 (104460053), 104460792, 104467812, 104471357.
* Glutathione => Cys-Gly + L-Glutamate. Glutathione + H2O <=> Cys-Gly + L-Glutamate (R00494, EC 3.4.19.13). Catalysed by gamma-glutamyltranspeptidase / glutathione hydrolase: GGT7 (104466216); gamma-glutamyltranspeptidase / glutathione hydrolase / leukotriene-C4 hydrolase: GGT5 (104465414), GGT1 (104472108).
* Cys-Gly => Glycine + L-Cysteine. Cys-Gly + H2O <=> L-Cysteine + Glycine (R00899, EC 3.4.11.1). Catalysed by cytosol aminopeptidase: LAP3 (104458118).
* Glutathione + L-Amino acid => (5-L-Glutamyl)-L-amino acid + Cys-Gly. Glutathione + L-Amino acid <=> Cys-Gly + (5-L-Glutamyl)-L-amino acid (R01262, EC 2.3.2.2). Catalysed by gamma-glutamyltranspeptidase / glutathione hydrolase: GGT7; gamma-glutamyltranspeptidase / glutathione hydrolase / leukotriene-C4 hydrolase: GGT5, GGT1.
* (5-L-Glutamyl)-L-amino acid <=> 5-Oxoproline + L-Amino acid (R03749, EC 4.3.2.9). Catalysed by gamma-glutamylcyclotransferase: GGCT.
* Glutathione => Glutathione disulfide. Insulin + 2 Glutathione <=> Reduced insulin + Glutathione disulfide (R02824, EC 1.8.4.2). Catalysed by protein-disulfide reductase (glutathione): TXNDC12 (104470915).
* RX + Glutathione => R-S-Glutathione. RX + Glutathione <=> Halide + R-S-Glutathione (R03522, EC 2.5.1.18). Catalysed by glutathione S-transferase: 104458235, 104458820, 104459661, 104463660, MGST1 (104466437), MGST2 (104468209), MGST3 (104470359), 104471347, 104471537; glutathione transferase: LANCL1 (104459249).
* R-S-Glutathione => R-S-Cysteinylglycine + L-Glutamate. R-S-Glutathione + H2O <=> R-S-Cysteinylglycine + L-Glutamate (R03916, EC 2.3.2.2). Catalysed by gamma-glutamyltranspeptidase / glutathione hydrolase: GGT7; gamma-glutamyltranspeptidase / glutathione hydrolase / leukotriene-C4 hydrolase: GGT5, GGT1.
* R-S-Cysteinylglycine => S-Substituted L-cysteine + Glycine. R-S-Cysteinylglycine + H2O <=> S-Substituted L-cysteine + Glycine (R04951, EC 3.4.11.1). Catalysed by cytosol aminopeptidase: LAP3.
* Glutathione => Glutathione disulfide. Protein dithiol + Glutathione disulfide <=> Protein disulfide + 2 Glutathione (R03915, EC 1.8.4.2). Catalysed by protein-disulfide reductase (glutathione): TXNDC12.
* Glutathione <=> Cys-Gly + 5-Oxoproline (R11861, EC 4.3.2.7). Catalysed by glutathione-specific gamma-glutamylcyclotransferase: CHAC2 (104457566), CHAC1 (104471218).
* Glutathione => Glutathione disulfide. 2 Glutathione + ROOH <=> Glutathione disulfide + H2O + ROH (R12578, EC 1.11.1.27). Catalysed by peroxiredoxin 6: PRDX6 (104461951).
* Spermidine => Spermine. S-Adenosylmethioninamine + Spermidine <=> 5'-Methylthioadenosine + Spermine (R02869, EC 2.5.1.22). Catalysed by spermine synthase: SMS (104458776).
* Tryparedoxin => Tryparedoxin disulfide. 2'-Deoxyribonucleoside diphosphate + Tryparedoxin disulfide + H2O <=> Ribonucleoside diphosphate + Tryparedoxin (R08363, EC 1.17.4.1). Catalysed by ribonucleoside-diphosphate reductase subunit M1: RRM1 (104458079); ribonucleoside-diphosphate reductase subunit M2: 104461824, 104468709.
* Trypanothione => Trypanothione disulfide. 2'-Deoxyribonucleoside diphosphate + Trypanothione disulfide + H2O <=> Ribonucleoside diphosphate + Trypanothione (R08364, EC 1.17.4.1). Catalysed by ribonucleoside-diphosphate reductase subunit M1: RRM1; ribonucleoside-diphosphate reductase subunit M2: 104461824, 104468709.
* NADP+ => NADPH. Isocitrate + NADP+ <=> 2-Oxoglutarate + CO2 + NADPH + H+ (R00267, EC 1.1.1.42). Catalysed by isocitrate dehydrogenase: IDH1 (104469717).
* NADP+ => NADPH. 6-Phospho-D-gluconate + NADP+ <=> D-Ribulose 5-phosphate + CO2 + NADPH + H+ (R01528, EC 1.1.1.44). Catalysed by 6-phosphogluconate dehydrogenase: PGD (104463821).
* L-Ornithine => Putrescine. L-Ornithine <=> Putrescine + CO2 (R00670, EC 4.1.1.17). Catalysed by ornithine decarboxylase: ODC1 (104468650).
* Putrescine => Spermidine. S-Adenosylmethioninamine + Putrescine <=> 5'-Methylthioadenosine + Spermidine (R01920, EC 2.5.1.16). Catalysed by spermidine synthase: SRM (104459576).
* Cadaverine => Aminopropylcadaverine. S-Adenosylmethioninamine + Cadaverine <=> 5'-Methylthioadenosine + Aminopropylcadaverine (R08359, EC 2.5.1.16). Catalysed by spermidine synthase: SRM.
